A KEGG organism pathway
Organism: Corynebacterium pseudopelargi (Prokaryotes > Bacteria > Actinomycetota > Corynebacterium)
Projected from a reference pathway through KEGG orthologs, so not all of it need apply to this organism.

[Reaction sequence 1]
1) 3-Phospho-D-glycerate => 3-Phosphonooxypyruvate. 3-Phospho-D-glycerate + NAD+ <=> 3-Phosphonooxypyruvate + NADH + H+ (R01513, EC 1.1.1.95). Catalysed by D-3-phosphoglycerate dehydrogenase / 2-oxoglutarate reductase: serA (CPPEL_06545).
2) 3-Phosphonooxypyruvate => O-Phospho-L-serine. O-Phospho-L-serine + 2-Oxoglutarate <=> 3-Phosphonooxypyruvate + L-Glutamate (R04173, EC 2.6.1.52). Catalysed by phosphoserine aminotransferase: serC (CPPEL_08080).
3) O-Phospho-L-serine => L-Serine. O-Phospho-L-serine + H2O <=> L-Serine + Orthophosphate (R00582, EC 3.1.3.3). Catalysed by phosphoserine phosphatase: serB1 (CPPEL_02345).

[Reaction sequence 2 (genes listed for only part of it)]
1) D-Ribulose 5-phosphate + Formaldehyde => D-arabino-Hex-3-ulose 6-phosphate. Reaction R05338. No gene is listed for this step.
2) D-arabino-Hex-3-ulose 6-phosphate => D-Fructose 6-phosphate. Reaction R05339. No gene is listed for this step.
3) D-Fructose 6-phosphate => D-Fructose 1,6-bisphosphate. ATP + D-Fructose 6-phosphate <=> ADP + D-Fructose 1,6-bisphosphate (R00756, EC 2.7.1.11). Catalysed by ATP-dependent phosphofructokinase / diphosphate-dependent phosphofructokinase: pfkA (CPPEL_06630).
4) D-Fructose 1,6-bisphosphate <=> D-Glyceraldehyde 3-phosphate. D-Fructose 1,6-bisphosphate <=> Glycerone phosphate + D-Glyceraldehyde 3-phosphate (R01068, EC 4.1.2.13). Catalysed by fructose-bisphosphate aldolase, class II: fba1 (CPPEL_01260), fba2 (CPPEL_03445).

[Further reactions]
Glycine => L-Serine. 5,10-Methylenetetrahydrofolate + Glycine + H2O <=> Tetrahydrofolate + L-Serine (R00945, EC 2.1.2.1). Catalysed by glycine hydroxymethyltransferase: glyA1 (CPPEL_07460).
2-Phospho-D-glycerate <=> Phosphoenolpyruvate. 2-Phospho-D-glycerate <=> Phosphoenolpyruvate + H2O (R00658, EC 4.2.1.11). Catalysed by enolase 1/2/3: eno (CPPEL_07545).
Oxaloacetate => (S)-Malate. (S)-Malate + NAD+ <=> Oxaloacetate + NADH + H+ (R00342, EC 1.1.1.37). Catalysed by malate dehydrogenase: mdh (CPPEL_02670).
Acetate <=> Acetyl phosphate. ATP + Acetate <=> ADP + Acetyl phosphate (R00315, EC 2.7.2.1). Catalysed by acetate kinase: ackA (CPPEL_01360).
Acetyl phosphate <=> Acetyl-CoA. Acetyl-CoA + Orthophosphate <=> CoA + Acetyl phosphate (R00230, EC 2.3.1.8). Catalysed by phosphate acetyltransferase: pta (CPPEL_01355).
(2R)-3-Sulfolactate => 3-Sulfopyruvate. (2R)-3-Sulfolactate + NAD+ <=> 3-Sulfopyruvate + NADH + H+ (R07136, EC 1.1.1.37). Catalysed by malate dehydrogenase: mdh.
D-Fructose 1,6-bisphosphate => D-Fructose 6-phosphate. D-Fructose 1,6-bisphosphate + H2O <=> D-Fructose 6-phosphate + Orthophosphate (R00762, EC 3.1.3.11). Catalysed by fructose-1,6-bisphosphatase II: glpX (CPPEL_07405).
L-Serine => 5,10-Methylenetetrahydromethanopterin. L-Serine + 5,6,7,8-Tetrahydromethanopterin <=> 5,10-Methylenetetrahydromethanopterin + Glycine + H2O (R09099, EC 2.1.2.1). Catalysed by glycine hydroxymethyltransferase: glyA1.
2-Phospho-D-glycerate <=> 3-Phospho-D-glycerate (R01518, EC 5.4.2.11). Catalysed by 2,3-bisphosphoglycerate-dependent phosphoglycerate mutase: gpmA (CPPEL_10170).

[Compounds on the reference map, across all species]
CO2; Pyruvate; Acetyl-CoA; Acetate; Oxaloacetate; Glycine; Glyoxylate; Formate; L-Serine; Formaldehyde; Phosphoenolpyruvate; L-Tyrosine; D-Fructose 6-phosphate; Tetrahydrofolate; Glycerone phosphate; D-Glyceraldehyde 3-phosphate; Methanol; 5,10-Methylenetetrahydrofolate; (S)-Malate; Hydroxypyruvate; Glycerone; 3-Phospho-D-glycerate; D-Ribulose 5-phosphate; Methylamine; Acetyl phosphate; D-Xylulose 5-phosphate; CO; D-Glycerate; 2-Oxoadipate; D-Fructose 1,6-bisphosphate; Tyramine; Dimethylamine; Trimethylamine; Sulfoacetaldehyde; 2-Phospho-D-glycerate; Methanofuran; Coenzyme F420; Formylmethanofuran; O-Phospho-L-serine; S-Formylglutathione; N-Methyl-L-glutamate; Reduced coenzyme F420; Trimethylamine N-oxide; 5,6,7,8-Tetrahydromethanopterin; 5-Formyl-5,6,7,8-tetrahydromethanopterin; Methane; 3-Phosphonooxypyruvate; Coenzyme M; 2-(Methylthio)ethanesulfonate; 5,10-Methenyltetrahydromethanopterin; L-Malyl-CoA; 5,10-Methylenetetrahydromethanopterin; 5-Methyl-5,6,7,8-tetrahydromethanopterin; Coenzyme B; 5-Amino-6-(1-D-ribitylamino)uracil; Coenzyme M 7-mercaptoheptanoylthreonine-phosphate heterodisulfide; 3-Sulfopyruvate; D-arabino-Hex-3-ulose 6-phosphate; (2R)-O-Phospho-3-sulfolactate; (2R)-3-Sulfolactate; S-(Hydroxymethyl)glutathione; (R)-(Homo)2-citrate; 2-Oxopimelate; 2-Oxosuberate; 7-Oxoheptanoic acid; 7-Mercaptoheptanoic acid; 7-Mercaptoheptanoylthreonine; (-)-threo-Iso(homo)2-citrate; (R)-(Homo)3-citrate; (-)-threo-Iso(homo)3-citrate; 5-Methyl-H4SPT; Tetrahydrosarcinapterin; Coenzyme F420-3; Coenzyme F420-1; Coenzyme F420-0; 7,8-Didemethyl-8-hydroxy-5-deazariboflavin; (2S)-Lactyl-2-diphospho-5'-guanosine; (2S)-2-Phospholactate; cis-(Homo)2-aconitate; cis-(Homo)3-aconitate; gamma-Glutamyltyramine; (5-Formylfuran-3-yl)methyl phosphate; [5-(Aminomethyl)furan-3-yl]methyl phosphate; [5-(Aminomethyl)furan-3-yl]methyl diphosphate; (4-{4-[2-(gamma-L-Glutamylamino)ethyl]phenoxymethyl}furan-2-yl)methanamine; 5-Amino-5-(4-hydroxybenzyl)-6-(D-ribitylimino)-5,6-dihydrouracil; Dehydro coenzyme F420-0; Enolpyruvoyl-2-diphospho-5'-guanosine

This pathway is Methane metabolism - Corynebacterium pseudopelargi.
KEGG pathway cpso00680
Class: Metabolism > Energy metabolism

Methane is metabolized principally by methanotrophs and methanogens in the global carbon cycle. Methanotrophs consume methane as the only source of carbon, while methanogens produce methane as a metabolic byproduct. Methylotrophs, which are microorganisms that can obtain energy for growth by oxidizing one-carbon compounds, such as methanol and methane, are situated between methanotrophs and methanogens. Methanogens can obtain energy for growth by converting a limited number of substrates to methane under anaerobic conditions. Three types of methanogenic pathways are known: CO2 to methane, methanol to methane, and acetate to methane. Methanogens use 2-mercaptoethanesulfonate (CoM; coenzyme M) as the terminal methyl carrier in methanogenesis and have four enzymes for CoM biosynthesis. Coenzyme B-Coenzyme M heterodisulfide reductase (Hdr), requiring for the final reaction steps of methanogenic pathway, is divided into two types: cytoplasmic HdrABC in most methanogens and membrane-bound HdrED in Methanosarcina species. In methanotrophs and methyltrophs methane is oxidized to form formaldehyde, which is at the diverging point for further oxidation to CO2 for energy source and assimilation for biosynthesis. There are three pathways that convert formaldehyde to C2 or C3 compounds: serine pathway, ribulose monophosphate pathway, and xylulose monophosphate pathway. The first two pathways are found in prokaryotes and the third is found in yeast. As a special case of methylotrophs, various amines can be used as carbon sources in trimethylamine metabolism.

[Modules complete in this genome]
Serine biosynthesis, glycerate-3P => serine (M00020)

[Related pathways]
Glycolysis / Gluconeogenesis; Pentose phosphate pathway; Glycine, serine and threonine metabolism; Lysine biosynthesis; Glyoxylate and dicarboxylate metabolism; Other carbon fixation pathways; Riboflavin metabolism; Folate biosynthesis; Nitrogen metabolism; Sulfur metabolism
